A KEGG organism pathway
Organism: Eucalyptus grandis (rose gum) (Eukaryotes > Plants > Eudicots > Myrtle family)
Derived from the reference map by orthology, which does not show that the pathway is active here.

## Reactions
  L-Aspartate => 4-Phospho-L-aspartate. ATP + L-Aspartate <=> ADP + 4-Phospho-L-aspartate (R00480, EC 2.7.2.4). Catalysed by aspartate kinase: 104419106; bifunctional aspartokinase / homoserine dehydrogenase 1: 104449803.
  Sulfate => Adenylyl sulfate. ATP + Sulfate <=> Diphosphate + Adenylyl sulfate (R00529, EC 2.7.7.4). Catalysed by 3'-phosphoadenosine 5'-phosphosulfate synthase: 104414749, 104448826.
  Pyruvate + L-Aspartate 4-semialdehyde => (2S,4S)-4-Hydroxy-2,3,4,5-tetrahydrodipicolinate. L-Aspartate 4-semialdehyde + Pyruvate <=> (2S,4S)-4-Hydroxy-2,3,4,5-tetrahydrodipicolinate + H2O (R10147, EC 4.3.3.7). Catalysed by 4-hydroxy-tetrahydrodipicolinate synthase: 104444339, 104446282, 104442233.
  (2S,4S)-4-Hydroxy-2,3,4,5-tetrahydrodipicolinate => 2,3,4,5-Tetrahydrodipicolinate. 2,3,4,5-Tetrahydrodipicolinate + NAD+ + H2O <=> (2S,4S)-4-Hydroxy-2,3,4,5-tetrahydrodipicolinate + NADH + H+ (R04198, EC 1.17.1.8). Catalysed by 4-hydroxy-tetrahydrodipicolinate reductase: 104454670, 104431220, 104451867.
  (2S,4S)-4-Hydroxy-2,3,4,5-tetrahydrodipicolinate => 2,3,4,5-Tetrahydrodipicolinate. 2,3,4,5-Tetrahydrodipicolinate + NADP+ + H2O <=> (2S,4S)-4-Hydroxy-2,3,4,5-tetrahydrodipicolinate + NADPH + H+ (R04199, EC 1.17.1.8). Catalysed by 4-hydroxy-tetrahydrodipicolinate reductase: 104454670, 104431220, 104451867.

## Other genes on the map
  104433627: aspartate-semialdehyde dehydrogenase [K00133; EC 1.2.1.11]

The pathway described above: Monobactam biosynthesis - Eucalyptus grandis (rose gum)
KEGG pathway egr00261
Class: Metabolism > Biosynthesis of other secondary metabolites
